Type III secretion system in Lacunisphaera limnophila IG16b

Genome GCF_001746835.1 (Verrucomicrobiota); 4 of 37 orthologous groups present.

- FlgN, Flagellar biosynthesis/type III secretory pathway chaperone FlgN (COG3418): Verru16B_RS10960 (WP_069962323.1, 166 aa)
- SctL, Flagellar biosynthesis/Type III secretion system stator protein FliH/YscL/OrgB/HrpE, SctL family (COG1317): Verru16B_RS10815 (WP_069962296.1, 193 aa)
- SctN, Flagellar biosynthesis/Type III secretion system ATPase FliI/YscN/InvC/EscN, SctN family (COG1157): Verru16B_RS10820 (WP_069962297.1, 441 aa)
- SctQ, Flagellar biosynthesis/Type III secretion system protein FliN/YscQ/SpaO/HrcQ, SctQ family (COG1886): Verru16B_RS10865 (WP_069962306.1, 84 aa)
Not found in this genome: MltE (COG0741), LcrH (COG6021), LcrQ (COG6030), SctA (COG6009), SctB (COG6010), SctD (COG6011), SctE (COG5613), SctF (COG6012), SctG (COG3126), SctI (COG6013), SctJ (COG4669), SctK (COG6014), SctO (COG6015), SctP (COG6016), SctR (COG4790), SctS (COG4794), SctT (COG4791), SctU (COG4792), SctV (COG4789), SctW (COG6017), SycN (COG6023), TyeA (COG6024), YlqH (COG2257), YopE (COG6025), YopH (COG5599), YopM (COG4886), YopP (COG6026), YopR (COG6028), YopT (COG6029), YscB (COG6020), YscE (COG6019), YscG (COG6018), YscX (COG6022)
